Photobacterium_phosphoreum_S49_bc44__testmultiplegenomes.RAST.fbamodel (TheMEMOLab/SalmonMicrobialGenomeAtlas_SMGA): molybdenum cofactor biosynthesis
Organism: Photobacterium phosphoreum
6 reactions and 9 genes.
The model file names no subsystems; reactions are grouped by the subsystem or pathway that their identifiers have in BiGG, VMH, KEGG or MetaCyc, so a group may be only a fragment of its pathway.

reaction | equation | compartment | EC | gene rule | PMID
adenylyltransferase and sulfurtransferase MOCS3 | PPi + Carboxyadenylated-MPT-synthases -> ATP + MPT Synthases | cytosol_0 | 2.7.7.80 | Photobacterium_phosphoreum_S49_bc44__testmultiplegenomes.RAST.CDS.357 | -
thiocarboxylated molybdopterin synthase cyclic pyranopterin monophosphate sulfurtransferase | Molybdopterin + 2 MPT Synthases -> H2O + 8-amino-2,12,12-trihydroxy-4,4a,5a,6,9,10,11,11a,12,12a-decahydro-[1,3,2]dioxaphosphinino[4',5':5,6]pyrano[3,2-g]pteridine 2-oxide + 2 Thiocarboxylated-MPT-synthases | cytosol_0 | 2.8.1.12 | Photobacterium_phosphoreum_S49_bc44__testmultiplegenomes.RAST.CDS.2990 | -
rxn45996_c0 | H2O + (8S)-3',8-cyclo-7,8-dihydroguanosine 5'-triphosphate <-> PPi + 8-amino-2,12,12-trihydroxy-4,4a,5a,6,9,10,11,11a,12,12a-decahydro-[1,3,2]dioxaphosphinino[4',5':5,6]pyrano[3,2-g]pteridine 2-oxide | cytosol_0 | 4.6.1.17 | Photobacterium_phosphoreum_S49_bc44__testmultiplegenomes.RAST.CDS.2988 | -
rxn45425_c0 | S-Adenosyl-L-methionine + GTP + A(H2) <-> L-Methionine + H+ + 5'-Deoxyadenosine + an oxidized electron carrier + (8S)-3',8-cyclo-7,8-dihydroguanosine 5'-triphosphate | cytosol_0 | 4.1.99.22 | Photobacterium_phosphoreum_S49_bc44__testmultiplegenomes.RAST.CDS.2987 | -
ATP:molybdopterin adenylyltransferase | ATP + Molybdopterin <-> PPi + 5'-O-{[({[(5aR,8R,9aR)-2-amino-4-oxo-6-sulfanyl-7-sulfido-3,5,5a,8,9a,10-hexahydro-4H-pyrano[3,2-g]pteridin-8-yl]methoxy}phosphinato)oxy]phosphinato}adenosine | cytosol_0 | 2.7.7.75 | Photobacterium_phosphoreum_S49_bc44__testmultiplegenomes.RAST.CDS.3932 | -
adenylyl molybdopterin molybdate molybdate transferase AMP forming | H+ + Molybdate + 5'-O-{[({[(5aR,8R,9aR)-2-amino-4-oxo-6-sulfanyl-7-sulfido-3,5,5a,8,9a,10-hexahydro-4H-pyrano[3,2-g]pteridin-8-yl]methoxy}phosphinato)oxy]phosphinato}adenosine -> H2O + AMP + Mo-molybdopterin | cytosol_0 | 2.10.1.1 | Photobacterium_phosphoreum_S49_bc44__testmultiplegenomes.RAST.CDS.305 or Photobacterium_phosphoreum_S49_bc44__testmultiplegenomes.RAST.CDS.355 or Photobacterium_phosphoreum_S49_bc44__testmultiplegenomes.RAST.CDS.356 or Photobacterium_phosphoreum_S49_bc44__testmultiplegenomes.RAST.CDS.306 | -